Organism: Magnolia biondii
Source: MapMan bin assignment (PLAZA 5.0) (part 2 of 2)

EC_2 transferases, continued:
MBI10_g39272_MAGBIO, MBI10_g44177_MAGBIO, MBI10_g44178_MAGBIO, MBI11_g02490_MAGBIO, MBI11_g07401_MAGBIO, MBI11_g07402_MAGBIO, MBI11_g11956_MAGBIO, MBI11_g13053_MAGBIO, MBI11_g16242_MAGBIO, MBI11_g17272_MAGBIO, MBI11_g17716_MAGBIO, MBI11_g20192_MAGBIO, MBI11_g20912_MAGBIO, MBI11_g23189_MAGBIO, MBI11_g24617_MAGBIO, MBI11_g29307_MAGBIO, MBI11_g31289_MAGBIO, MBI11_g32388_MAGBIO, MBI11_g33857_MAGBIO, MBI11_g37065_MAGBIO, MBI11_g42240_MAGBIO, MBI11_g42452_MAGBIO, MBI11_g44154_MAGBIO, MBI11_g45423_MAGBIO, MBI11_g47624_MAGBIO,
MBI12_g03930_MAGBIO, MBI12_g06894_MAGBIO, MBI12_g07798_MAGBIO, MBI12_g08677_MAGBIO, MBI12_g08678_MAGBIO, MBI12_g08840_MAGBIO, MBI12_g16729_MAGBIO, MBI12_g19411_MAGBIO, MBI12_g23372_MAGBIO, MBI12_g23373_MAGBIO, MBI12_g29382_MAGBIO, MBI12_g31643_MAGBIO, MBI12_g41592_MAGBIO, MBI12_g43114_MAGBIO, MBI12_g43206_MAGBIO, MBI12_g45205_MAGBIO, MBI12_g46235_MAGBIO, MBI13_g01697_MAGBIO, MBI13_g04187_MAGBIO, MBI13_g04189_MAGBIO, MBI13_g04190_MAGBIO, MBI13_g04199_MAGBIO, MBI13_g04200_MAGBIO, MBI13_g04212_MAGBIO, MBI13_g05321_MAGBIO,
MBI13_g07381_MAGBIO, MBI13_g07386_MAGBIO, MBI13_g08746_MAGBIO, MBI13_g08748_MAGBIO, MBI13_g08751_MAGBIO, MBI13_g14845_MAGBIO, MBI13_g20754_MAGBIO, MBI13_g21695_MAGBIO, MBI13_g24908_MAGBIO, MBI13_g30484_MAGBIO, MBI13_g34560_MAGBIO, MBI13_g34920_MAGBIO, MBI13_g38963_MAGBIO, MBI13_g40319_MAGBIO, MBI13_g40320_MAGBIO, MBI13_g40861_MAGBIO, MBI13_g44947_MAGBIO, MBI13_g45503_MAGBIO, MBI14_g00328_MAGBIO, MBI14_g02784_MAGBIO, MBI14_g02788_MAGBIO, MBI14_g02794_MAGBIO, MBI14_g02847_MAGBIO, MBI14_g02848_MAGBIO, MBI14_g02849_MAGBIO,
MBI14_g04431_MAGBIO, MBI14_g05314_MAGBIO, MBI14_g06524_MAGBIO, MBI14_g08067_MAGBIO, MBI14_g08069_MAGBIO, MBI14_g08151_MAGBIO, MBI14_g08392_MAGBIO, MBI14_g08685_MAGBIO, MBI14_g09000_MAGBIO, MBI14_g09018_MAGBIO, MBI14_g09110_MAGBIO, MBI14_g09866_MAGBIO, MBI14_g11111_MAGBIO, MBI14_g11422_MAGBIO, MBI14_g12562_MAGBIO, MBI14_g16891_MAGBIO, MBI14_g18954_MAGBIO, MBI14_g19456_MAGBIO, MBI14_g19457_MAGBIO, MBI14_g19458_MAGBIO, MBI14_g21211_MAGBIO, MBI14_g22128_MAGBIO, MBI14_g23353_MAGBIO, MBI14_g23731_MAGBIO, MBI14_g24331_MAGBIO,
MBI14_g24975_MAGBIO, MBI14_g24977_MAGBIO, MBI14_g25118_MAGBIO, MBI14_g25121_MAGBIO, MBI14_g25122_MAGBIO, MBI14_g25125_MAGBIO, MBI14_g25126_MAGBIO, MBI14_g25913_MAGBIO, MBI14_g27733_MAGBIO, MBI14_g28265_MAGBIO, MBI14_g30736_MAGBIO, MBI14_g31915_MAGBIO, MBI14_g32429_MAGBIO, MBI14_g33144_MAGBIO, MBI14_g34602_MAGBIO, MBI14_g34886_MAGBIO, MBI14_g35402_MAGBIO, MBI14_g36172_MAGBIO, MBI14_g36186_MAGBIO, MBI14_g36876_MAGBIO, MBI14_g38381_MAGBIO, MBI14_g39324_MAGBIO, MBI14_g39557_MAGBIO, MBI14_g39696_MAGBIO, MBI14_g39698_MAGBIO,
MBI14_g40359_MAGBIO, MBI14_g41801_MAGBIO, MBI14_g43246_MAGBIO, MBI14_g43556_MAGBIO, MBI14_g43735_MAGBIO, MBI14_g44799_MAGBIO, MBI14_g45515_MAGBIO, MBI14_g46118_MAGBIO, MBI14_g47051_MAGBIO, MBI14_g47143_MAGBIO, MBI14_g47739_MAGBIO, MBI15_g05582_MAGBIO, MBI15_g05584_MAGBIO, MBI15_g06460_MAGBIO, MBI15_g07762_MAGBIO, MBI15_g09164_MAGBIO, MBI15_g12283_MAGBIO, MBI15_g12953_MAGBIO, MBI15_g14120_MAGBIO, MBI15_g15094_MAGBIO, MBI15_g18502_MAGBIO, MBI15_g20018_MAGBIO, MBI15_g22230_MAGBIO, MBI15_g24417_MAGBIO, MBI15_g24854_MAGBIO,
MBI15_g25657_MAGBIO, MBI15_g25704_MAGBIO, MBI15_g26084_MAGBIO, MBI15_g26819_MAGBIO, MBI15_g26831_MAGBIO, MBI15_g26839_MAGBIO, MBI15_g26840_MAGBIO, MBI15_g27553_MAGBIO, MBI15_g28814_MAGBIO, MBI15_g29241_MAGBIO, MBI15_g29357_MAGBIO, MBI15_g32224_MAGBIO, MBI15_g32228_MAGBIO, MBI15_g32292_MAGBIO, MBI15_g33912_MAGBIO, MBI15_g35738_MAGBIO, MBI15_g37633_MAGBIO, MBI15_g39305_MAGBIO, MBI15_g40448_MAGBIO, MBI15_g40741_MAGBIO, MBI15_g41309_MAGBIO, MBI15_g41427_MAGBIO, MBI15_g43263_MAGBIO, MBI15_g45096_MAGBIO, MBI15_g45223_MAGBIO,
MBI15_g45882_MAGBIO, MBI15_g47481_MAGBIO, MBI15_g47608_MAGBIO, MBI15_g47862_MAGBIO, MBI16_g00641_MAGBIO, MBI16_g04102_MAGBIO, MBI16_g05024_MAGBIO, MBI16_g05559_MAGBIO, MBI16_g06021_MAGBIO, MBI16_g06304_MAGBIO, MBI16_g07252_MAGBIO, MBI16_g07686_MAGBIO, MBI16_g08506_MAGBIO, MBI16_g09352_MAGBIO, MBI16_g11550_MAGBIO, MBI16_g12301_MAGBIO, MBI16_g12473_MAGBIO, MBI16_g13190_MAGBIO, MBI16_g13383_MAGBIO, MBI16_g14593_MAGBIO, MBI16_g16198_MAGBIO, MBI16_g16857_MAGBIO, MBI16_g16858_MAGBIO, MBI16_g17114_MAGBIO, MBI16_g19589_MAGBIO,
MBI16_g19637_MAGBIO, MBI16_g20423_MAGBIO, MBI16_g21173_MAGBIO, MBI16_g21177_MAGBIO, MBI16_g21179_MAGBIO, MBI16_g22695_MAGBIO, MBI16_g23458_MAGBIO, MBI16_g23755_MAGBIO, MBI16_g24682_MAGBIO, MBI16_g24683_MAGBIO, MBI16_g24845_MAGBIO, MBI16_g24847_MAGBIO, MBI16_g24848_MAGBIO, MBI16_g24849_MAGBIO, MBI16_g24850_MAGBIO, MBI16_g25431_MAGBIO, MBI16_g25432_MAGBIO, MBI16_g25619_MAGBIO, MBI16_g26157_MAGBIO, MBI16_g26600_MAGBIO, MBI16_g26983_MAGBIO, MBI16_g27558_MAGBIO, MBI16_g27559_MAGBIO, MBI16_g27564_MAGBIO, MBI16_g27565_MAGBIO,
MBI16_g27897_MAGBIO, MBI16_g29051_MAGBIO, MBI16_g29052_MAGBIO, MBI16_g29053_MAGBIO, MBI16_g29054_MAGBIO, MBI16_g29057_MAGBIO, MBI16_g30356_MAGBIO, MBI16_g32809_MAGBIO, MBI16_g32952_MAGBIO, MBI16_g36519_MAGBIO, MBI16_g37129_MAGBIO, MBI16_g37701_MAGBIO, MBI16_g38287_MAGBIO, MBI16_g39105_MAGBIO, MBI16_g39631_MAGBIO, MBI16_g41639_MAGBIO, MBI16_g42106_MAGBIO, MBI16_g42357_MAGBIO, MBI16_g42358_MAGBIO, MBI16_g42359_MAGBIO, MBI16_g42360_MAGBIO, MBI16_g42580_MAGBIO, MBI16_g43095_MAGBIO, MBI16_g43096_MAGBIO, MBI16_g43112_MAGBIO,
MBI16_g44244_MAGBIO, MBI16_g44478_MAGBIO, MBI16_g44510_MAGBIO, MBI16_g44983_MAGBIO, MBI16_g45328_MAGBIO, MBI16_g45575_MAGBIO, MBI16_g46010_MAGBIO, MBI16_g46638_MAGBIO, MBI16_g46639_MAGBIO, MBI16_g47033_MAGBIO, MBI16_g47034_MAGBIO, MBI16_g47223_MAGBIO, MBI16_g47324_MAGBIO, MBI16_g47325_MAGBIO, MBI16_g47336_MAGBIO, MBI16_g47373_MAGBIO, MBI16_g48056_MAGBIO, MBI17_g03750_MAGBIO, MBI17_g09695_MAGBIO, MBI17_g12069_MAGBIO, MBI17_g13484_MAGBIO, MBI17_g19024_MAGBIO, MBI17_g19032_MAGBIO, MBI17_g19516_MAGBIO, MBI17_g19517_MAGBIO,
MBI17_g19797_MAGBIO, MBI17_g25610_MAGBIO, MBI17_g29199_MAGBIO, MBI17_g32410_MAGBIO, MBI17_g33116_MAGBIO, MBI17_g33584_MAGBIO, MBI17_g34760_MAGBIO, MBI17_g35254_MAGBIO, MBI17_g35867_MAGBIO, MBI17_g38443_MAGBIO, MBI17_g38445_MAGBIO, MBI17_g43543_MAGBIO, MBI17_g46523_MAGBIO, MBI17_g46812_MAGBIO, MBI17_g47758_MAGBIO, MBI18_g01107_MAGBIO, MBI18_g01153_MAGBIO, MBI18_g01856_MAGBIO, MBI18_g02753_MAGBIO, MBI18_g02831_MAGBIO, MBI18_g05824_MAGBIO, MBI18_g06085_MAGBIO, MBI18_g06874_MAGBIO, MBI18_g06875_MAGBIO, MBI18_g09631_MAGBIO,
MBI18_g09849_MAGBIO, MBI18_g09850_MAGBIO, MBI18_g10385_MAGBIO, MBI18_g10472_MAGBIO, MBI18_g10473_MAGBIO, MBI18_g11476_MAGBIO, MBI18_g11477_MAGBIO, MBI18_g12439_MAGBIO, MBI18_g12453_MAGBIO, MBI18_g12594_MAGBIO, MBI18_g12614_MAGBIO, MBI18_g12615_MAGBIO, MBI18_g12623_MAGBIO, MBI18_g13002_MAGBIO, MBI18_g13204_MAGBIO, MBI18_g13698_MAGBIO, MBI18_g14417_MAGBIO, MBI18_g14419_MAGBIO, MBI18_g14995_MAGBIO, MBI18_g17013_MAGBIO, MBI18_g17019_MAGBIO, MBI18_g17306_MAGBIO, MBI18_g17670_MAGBIO, MBI18_g17721_MAGBIO, MBI18_g17944_MAGBIO,
MBI18_g18577_MAGBIO, MBI18_g19502_MAGBIO, MBI18_g19648_MAGBIO, MBI18_g19657_MAGBIO, MBI18_g19670_MAGBIO, MBI18_g20208_MAGBIO, MBI18_g20234_MAGBIO, MBI18_g20378_MAGBIO, MBI18_g20611_MAGBIO, MBI18_g20772_MAGBIO, MBI18_g20775_MAGBIO, MBI18_g23348_MAGBIO, MBI18_g23782_MAGBIO, MBI18_g23791_MAGBIO, MBI18_g24172_MAGBIO, MBI18_g25252_MAGBIO, MBI18_g25944_MAGBIO, MBI18_g26658_MAGBIO, MBI18_g26946_MAGBIO, MBI18_g28035_MAGBIO, MBI18_g28217_MAGBIO, MBI18_g29478_MAGBIO, MBI18_g29806_MAGBIO, MBI18_g30343_MAGBIO, MBI18_g30350_MAGBIO,
MBI18_g30351_MAGBIO, MBI18_g30649_MAGBIO, MBI18_g31324_MAGBIO, MBI18_g31328_MAGBIO, MBI18_g31597_MAGBIO, MBI18_g31617_MAGBIO, MBI18_g31929_MAGBIO, MBI18_g31930_MAGBIO, MBI18_g31931_MAGBIO, MBI18_g31935_MAGBIO, MBI18_g32584_MAGBIO, MBI18_g33153_MAGBIO, MBI18_g33704_MAGBIO, MBI18_g33709_MAGBIO, MBI18_g33710_MAGBIO, MBI18_g34426_MAGBIO, MBI18_g34827_MAGBIO, MBI18_g34830_MAGBIO, MBI18_g34831_MAGBIO, MBI18_g35135_MAGBIO, MBI18_g35136_MAGBIO, MBI18_g35143_MAGBIO, MBI18_g35648_MAGBIO, MBI18_g35715_MAGBIO, MBI18_g35862_MAGBIO,
MBI18_g36014_MAGBIO, MBI18_g37152_MAGBIO, MBI18_g37246_MAGBIO, MBI18_g37955_MAGBIO, MBI18_g38722_MAGBIO, MBI18_g38723_MAGBIO, MBI18_g38748_MAGBIO, MBI18_g38839_MAGBIO, MBI18_g39157_MAGBIO, MBI18_g39254_MAGBIO, MBI18_g39597_MAGBIO, MBI18_g41141_MAGBIO, MBI18_g41142_MAGBIO, MBI18_g41349_MAGBIO, MBI18_g41678_MAGBIO, MBI18_g41679_MAGBIO, MBI18_g41715_MAGBIO, MBI18_g42576_MAGBIO, MBI18_g42766_MAGBIO, MBI18_g43239_MAGBIO, MBI18_g43283_MAGBIO, MBI18_g43836_MAGBIO, MBI18_g43922_MAGBIO, MBI18_g44348_MAGBIO, MBI18_g44764_MAGBIO,
MBI18_g45623_MAGBIO, MBI18_g45749_MAGBIO, MBI18_g45750_MAGBIO, MBI18_g45751_MAGBIO, MBI18_g45753_MAGBIO, MBI18_g45986_MAGBIO, MBI18_g45995_MAGBIO, MBI18_g46004_MAGBIO, MBI18_g46392_MAGBIO, MBI18_g46418_MAGBIO, MBI18_g46938_MAGBIO, MBI18_g47026_MAGBIO, MBI18_g47027_MAGBIO, MBI18_g47915_MAGBIO, MBI19_g02390_MAGBIO, MBI19_g02940_MAGBIO, MBI19_g04326_MAGBIO, MBI19_g04327_MAGBIO, MBI19_g05295_MAGBIO, MBI19_g08250_MAGBIO, MBI19_g08252_MAGBIO, MBI19_g08797_MAGBIO, MBI19_g10904_MAGBIO, MBI19_g13324_MAGBIO, MBI19_g13521_MAGBIO,
MBI19_g14690_MAGBIO, MBI19_g14691_MAGBIO, MBI19_g17997_MAGBIO, MBI19_g24365_MAGBIO, MBI19_g24735_MAGBIO, MBI19_g25214_MAGBIO, MBI19_g25541_MAGBIO, MBI19_g27891_MAGBIO, MBI19_g27936_MAGBIO, MBI19_g34090_MAGBIO, MBI19_g36893_MAGBIO, MBI19_g37315_MAGBIO, MBI19_g39687_MAGBIO, MBI19_g40648_MAGBIO, MBI19_g41920_MAGBIO, MBI19_g43993_MAGBIO, MBI19_g44245_MAGBIO, MBI19_g44266_MAGBIO, MBI19_g44408_MAGBIO, MBI19_g44873_MAGBIO

EC_3 hydrolases (265):
MBI05_g34816_MAGBIO, MBI04_g26786_MAGBIO, MBI02_g27119_MAGBIO, MBI10_g07285_MAGBIO, MBI07_g46095_MAGBIO, MBI10_g02382_MAGBIO, MBI14_g07709_MAGBIO, MBI01_g42892_MAGBIO, MBI04_g33331_MAGBIO, MBI06_g47317_MAGBIO, MBI04_g25412_MAGBIO, MBI19_g06157_MAGBIO, MBI16_g32014_MAGBIO, MBI15_g36794_MAGBIO, MBI13_g00687_MAGBIO, MBI17_g12862_MAGBIO, MBI05_g34815_MAGBIO, MBI05_g34811_MAGBIO, MBI18_g21786_MAGBIO, MBI03_g31635_MAGBIO, MBI13_g30233_MAGBIO, MBI19_g34720_MAGBIO, MBI07_g22616_MAGBIO, MBI02_g35914_MAGBIO, MBI04_g28562_MAGBIO,
MBI07_g38551_MAGBIO, MBI19_g45861_MAGBIO, MBI06_g05043_MAGBIO, MBI05_g02400_MAGBIO, MBI16_g32953_MAGBIO, MBI13_g05965_MAGBIO, MBI04_g12748_MAGBIO, MBI01_g40021_MAGBIO, MBI06_g04551_MAGBIO, MBI14_g47391_MAGBIO, MBI19_g32716_MAGBIO, MBI05_g34808_MAGBIO, MBI07_g03900_MAGBIO, MBI07_g08901_MAGBIO, MBI01_g25641_MAGBIO, MBI15_g38692_MAGBIO, MBI16_g32896_MAGBIO, MBI05_g34814_MAGBIO, MBI06_g06490_MAGBIO, MBI11_g02027_MAGBIO, MBI10_g15160_MAGBIO, MBI07_g40301_MAGBIO, MBI05_g34810_MAGBIO, MBI19_g45100_MAGBIO, MBI10_g38506_MAGBIO,
MBI10_g30089_MAGBIO, MBI06_g06411_MAGBIO, MBI08_g15712_MAGBIO, MBI18_g44522_MAGBIO, MBI11_g02026_MAGBIO, MBI09_g16513_MAGBIO, MBI19_g22496_MAGBIO, MBI11_g07530_MAGBIO, MBI19_g29889_MAGBIO, MBI06_g44676_MAGBIO, MBI04_g32792_MAGBIO, MBI18_g30443_MAGBIO, MBI19_g08253_MAGBIO, MBI09_g04144_MAGBIO, MBI19_g38110_MAGBIO, MBI19_g15083_MAGBIO, MBI15_g18192_MAGBIO, MBI19_g41776_MAGBIO, MBI16_g15524_MAGBIO, MBI19_g30289_MAGBIO, MBI09_g04145_MAGBIO, MBI11_g47404_MAGBIO, MBI06_g06493_MAGBIO, MBI16_g42897_MAGBIO, MBI15_g16945_MAGBIO,
MBI16_g31218_MAGBIO, MBI18_g40413_MAGBIO, MBI18_g28840_MAGBIO, MBI16_g32665_MAGBIO, MBI04_g24208_MAGBIO, MBI18_g21558_MAGBIO, MBI06_g35149_MAGBIO, MBI15_g36791_MAGBIO, MBI03_g28295_MAGBIO, MBI09_g04149_MAGBIO, MBI07_g32592_MAGBIO, MBI11_g05437_MAGBIO, MBI16_g17094_MAGBIO, MBI08_g11769_MAGBIO, MBI07_g22613_MAGBIO, MBI18_g02180_MAGBIO, MBI19_g13194_MAGBIO, MBI08_g09144_MAGBIO, MBI02_g19260_MAGBIO, MBI11_g15904_MAGBIO, MBI12_g13263_MAGBIO, MBI18_g46732_MAGBIO, MBI06_g06499_MAGBIO, MBI16_g24680_MAGBIO, MBI19_g35849_MAGBIO,
MBI18_g25674_MAGBIO, MBI18_g40416_MAGBIO, MBI05_g32550_MAGBIO, MBI07_g19553_MAGBIO, MBI19_g05285_MAGBIO, MBI07_g03821_MAGBIO, MBI10_g06751_MAGBIO, MBI07_g22614_MAGBIO, MBI04_g26784_MAGBIO, MBI08_g05396_MAGBIO, MBI07_g45235_MAGBIO, MBI07_g36512_MAGBIO, MBI11_g47403_MAGBIO, MBI05_g07850_MAGBIO, MBI07_g41897_MAGBIO, MBI19_g32731_MAGBIO, MBI18_g04562_MAGBIO, MBI08_g41968_MAGBIO, MBI06_g01058_MAGBIO, MBI07_g36702_MAGBIO, MBI05_g27785_MAGBIO, MBI13_g30230_MAGBIO, MBI10_g08850_MAGBIO, MBI01_g29256_MAGBIO, MBI17_g01001_MAGBIO,
MBI07_g44862_MAGBIO, MBI07_g23437_MAGBIO, MBI14_g06611_MAGBIO, MBI01_g40600_MAGBIO, MBI15_g35107_MAGBIO, MBI07_g22619_MAGBIO, MBI05_g35098_MAGBIO, MBI06_g20721_MAGBIO, MBI04_g12749_MAGBIO, MBI19_g40554_MAGBIO, MBI06_g08603_MAGBIO, MBI04_g21145_MAGBIO, MBI03_g37382_MAGBIO, MBI13_g45249_MAGBIO, MBI19_g27700_MAGBIO, MBI01_g17251_MAGBIO, MBI16_g00819_MAGBIO, MBI08_g38776_MAGBIO, MBI05_g34813_MAGBIO, MBI11_g07527_MAGBIO, MBI01_g47380_MAGBIO, MBI06_g06487_MAGBIO, MBI07_g04036_MAGBIO, MBI19_g29876_MAGBIO, MBI19_g38901_MAGBIO,
MBI13_g33578_MAGBIO, MBI04_g12746_MAGBIO, MBI10_g15159_MAGBIO, MBI17_g39802_MAGBIO, MBI07_g44861_MAGBIO, MBI15_g35114_MAGBIO, MBI04_g26980_MAGBIO, MBI08_g33370_MAGBIO, MBI17_g46109_MAGBIO, MBI11_g04750_MAGBIO, MBI18_g21586_MAGBIO, MBI14_g36921_MAGBIO, MBI07_g14444_MAGBIO, MBI09_g04148_MAGBIO, MBI13_g09080_MAGBIO, MBI06_g06492_MAGBIO, MBI07_g03520_MAGBIO, MBI19_g40556_MAGBIO, MBI18_g03008_MAGBIO, MBI15_g19868_MAGBIO, MBI05_g34817_MAGBIO, MBI18_g09664_MAGBIO, MBI10_g30426_MAGBIO, MBI02_g25681_MAGBIO, MBI01_g34380_MAGBIO,
MBI01_g40486_MAGBIO, MBI19_g33765_MAGBIO, MBI18_g48058_MAGBIO, MBI04_g06630_MAGBIO, MBI06_g22722_MAGBIO, MBI06_g06496_MAGBIO, MBI15_g18375_MAGBIO, MBI10_g44383_MAGBIO, MBI07_g31093_MAGBIO, MBI03_g33625_MAGBIO, MBI18_g38768_MAGBIO, MBI01_g12890_MAGBIO, MBI19_g38111_MAGBIO, MBI16_g27570_MAGBIO, MBI19_g25349_MAGBIO, MBI18_g30444_MAGBIO, MBI04_g27125_MAGBIO, MBI10_g13799_MAGBIO, MBI18_g43341_MAGBIO, MBI04_g34103_MAGBIO, MBI05_g18493_MAGBIO, MBI02_g09976_MAGBIO, MBI19_g16321_MAGBIO, MBI19_g02925_MAGBIO, MBI13_g30260_MAGBIO,
MBI03_g31633_MAGBIO, MBI01_g20395_MAGBIO, MBI09_g04146_MAGBIO, MBI14_g30671_MAGBIO, MBI09_g04147_MAGBIO, MBI12_g39967_MAGBIO, MBI13_g26142_MAGBIO, MBI19_g41213_MAGBIO, MBI19_g22490_MAGBIO, MBI19_g39264_MAGBIO, MBI17_g08345_MAGBIO, MBI18_g09638_MAGBIO, MBI16_g37637_MAGBIO, MBI05_g34807_MAGBIO, MBI16_g20808_MAGBIO, MBI14_g18699_MAGBIO, MBI02_g10551_MAGBIO, MBI13_g00693_MAGBIO, MBI07_g27259_MAGBIO, MBI10_g42760_MAGBIO, MBI16_g31700_MAGBIO, MBI04_g29339_MAGBIO, MBI19_g22497_MAGBIO, MBI02_g10549_MAGBIO, MBI04_g28557_MAGBIO,
MBI05_g42317_MAGBIO, MBI01_g17243_MAGBIO, MBI03_g42547_MAGBIO, MBI06_g17208_MAGBIO, MBI07_g17108_MAGBIO, MBI02_g18801_MAGBIO, MBI04_g22946_MAGBIO, MBI13_g32776_MAGBIO, MBI18_g25923_MAGBIO, MBI07_g12798_MAGBIO, MBI07_g37026_MAGBIO, MBI04_g39518_MAGBIO, MBI15_g40103_MAGBIO, MBI06_g37977_MAGBIO, MBI07_g35548_MAGBIO, MBI19_g41778_MAGBIO, MBI19_g33613_MAGBIO, MBI07_g20475_MAGBIO, MBI05_g34812_MAGBIO, MBI03_g31636_MAGBIO, MBI08_g11774_MAGBIO, MBI17_g10598_MAGBIO, MBI19_g24052_MAGBIO, MBI19_g14010_MAGBIO, MBI11_g25047_MAGBIO,
MBI17_g08173_MAGBIO, MBI16_g34841_MAGBIO, MBI16_g11663_MAGBIO, MBI04_g08014_MAGBIO, MBI18_g16985_MAGBIO, MBI12_g04063_MAGBIO, MBI07_g11059_MAGBIO, MBI14_g40912_MAGBIO, MBI15_g37252_MAGBIO, MBI11_g46401_MAGBIO, MBI06_g06408_MAGBIO, MBI05_g34809_MAGBIO, MBI04_g07637_MAGBIO, MBI07_g23223_MAGBIO, MBI03_g44531_MAGBIO

EC_4 lyases (76):
MBI01_g07183_MAGBIO, MBI01_g24893_MAGBIO, MBI01_g24894_MAGBIO, MBI02_g15274_MAGBIO, MBI02_g26484_MAGBIO, MBI02_g42755_MAGBIO, MBI02_g42756_MAGBIO, MBI02_g44784_MAGBIO, MBI04_g32265_MAGBIO, MBI04_g35279_MAGBIO, MBI05_g19774_MAGBIO, MBI05_g23582_MAGBIO, MBI05_g35511_MAGBIO, MBI05_g36786_MAGBIO, MBI05_g39186_MAGBIO, MBI06_g41341_MAGBIO, MBI07_g15427_MAGBIO, MBI07_g17048_MAGBIO, MBI07_g22362_MAGBIO, MBI08_g04316_MAGBIO, MBI08_g18354_MAGBIO, MBI08_g41525_MAGBIO, MBI08_g48298_MAGBIO, MBI09_g41676_MAGBIO, MBI11_g01310_MAGBIO,
MBI11_g40702_MAGBIO, MBI12_g00579_MAGBIO, MBI12_g03919_MAGBIO, MBI12_g27880_MAGBIO, MBI12_g34482_MAGBIO, MBI12_g47442_MAGBIO, MBI12_g47740_MAGBIO, MBI13_g30133_MAGBIO, MBI13_g35422_MAGBIO, MBI14_g25914_MAGBIO, MBI14_g30459_MAGBIO, MBI14_g36714_MAGBIO, MBI14_g36716_MAGBIO, MBI14_g45572_MAGBIO, MBI15_g16773_MAGBIO, MBI15_g18198_MAGBIO, MBI15_g22716_MAGBIO, MBI15_g23051_MAGBIO, MBI15_g26774_MAGBIO, MBI15_g26775_MAGBIO, MBI15_g28684_MAGBIO, MBI15_g38434_MAGBIO, MBI15_g43331_MAGBIO, MBI15_g43823_MAGBIO, MBI17_g00047_MAGBIO,
MBI17_g17654_MAGBIO, MBI17_g17655_MAGBIO, MBI17_g17662_MAGBIO, MBI17_g27864_MAGBIO, MBI17_g29943_MAGBIO, MBI17_g30590_MAGBIO, MBI17_g32474_MAGBIO, MBI17_g39523_MAGBIO, MBI17_g39525_MAGBIO, MBI17_g41411_MAGBIO, MBI17_g42145_MAGBIO, MBI17_g42495_MAGBIO, MBI17_g47358_MAGBIO, MBI17_g47359_MAGBIO, MBI18_g17305_MAGBIO, MBI18_g20178_MAGBIO, MBI18_g20999_MAGBIO, MBI18_g25926_MAGBIO, MBI18_g26610_MAGBIO, MBI18_g31692_MAGBIO, MBI18_g33406_MAGBIO, MBI18_g38011_MAGBIO, MBI18_g40406_MAGBIO, MBI18_g40645_MAGBIO, MBI19_g13908_MAGBIO,
MBI19_g20149_MAGBIO

EC_5 isomerases (16):
MBI01_g43614_MAGBIO MBI02_g30885_MAGBIO MBI02_g34551_MAGBIO MBI03_g15323_MAGBIO MBI06_g27433_MAGBIO MBI07_g19311_MAGBIO MBI11_g02541_MAGBIO MBI11_g46797_MAGBIO MBI12_g01751_MAGBIO MBI12_g47554_MAGBIO MBI14_g39543_MAGBIO MBI15_g05581_MAGBIO MBI15_g31411_MAGBIO MBI16_g29820_MAGBIO MBI18_g44307_MAGBIO MBI19_g24362_MAGBIO

EC_6 ligases (13):
MBI01_g34891_MAGBIO, MBI06_g08463_MAGBIO, MBI06_g31399_MAGBIO, MBI07_g23928_MAGBIO, MBI09_g33490_MAGBIO, MBI12_g22457_MAGBIO, MBI12_g37797_MAGBIO, MBI16_g13372_MAGBIO, MBI16_g20826_MAGBIO, MBI18_g23640_MAGBIO, MBI18_g38234_MAGBIO, MBI18_g38235_MAGBIO, MBI19_g03277_MAGBIO

MapMan bin: Enzyme classification
Identifier: 50
Child terms with annotated genes: Enzyme classification > EC_1 oxidoreductases (493); Enzyme classification > EC_2 transferases (795); Enzyme classification > EC_3 hydrolases (265); Enzyme classification > EC_4 lyases (76); Enzyme classification > EC_5 isomerases (16); Enzyme classification > EC_6 ligases (13)
